IMP biosynthesis via salvage pathway in Oceanobacillus oncorhynchi

Class: Purine metabolism. Proteins placed by automatic annotation (unreviewed entries).

Sub-pathway: IMP from hypoxanthine
Step 1 of 1: hypoxanthine phosphoribosyltransferase (EC 2.4.2.8). Genes: hpt (BN997_00009, A0A0A1MM68)
  GMP + diphosphate = guanine + 5-phospho-alpha-D-ribose 1-diphosphate [RHEA:25424]
  IMP + diphosphate = hypoxanthine + 5-phospho-alpha-D-ribose 1-diphosphate [RHEA:17973]
